Pathway: Aminoacyl-tRNA biosynthesis - Candidatus Riesia sp. GBBU
KEGG pathway rig00970
Organism: Candidatus Riesia sp. GBBU (Prokaryotes > Bacteria > Enterobacteria > Riesia)
The steps and any description are KEGG's general ones. This genome's genes are matched to them by orthology.
Only part of this genome's gene assignments is listed here.
Class: Genetic Information Processing > Translation

[Reactions]
L-Tyrosine => L-Tyrosyl-tRNA(Tyr). ATP + L-Tyrosine + tRNA(Tyr) <=> AMP + Diphosphate + L-Tyrosyl-tRNA(Tyr) (R02918, EC 6.1.1.1). Catalysed by tyrosyl-tRNA synthetase: AOQ88_00360.
L-Alanine => L-Alanyl-tRNA. ATP + L-Alanine + tRNA(Ala) <=> AMP + Diphosphate + L-Alanyl-tRNA (R03038, EC 6.1.1.7). Catalysed by alanyl-tRNA synthetase: AOQ88_00095.
L-Arginine => L-Arginyl-tRNA(Arg). ATP + L-Arginine + tRNA(Arg) <=> AMP + Diphosphate + L-Arginyl-tRNA(Arg) (R03646, EC 6.1.1.19). Catalysed by arginyl-tRNA synthetase: AOQ88_01050.
L-Asparagine => L-Asparaginyl-tRNA(Asn). ATP + L-Asparagine + tRNA(Asn) <=> AMP + Diphosphate + L-Asparaginyl-tRNA(Asn) (R03648, EC 6.1.1.22). Catalysed by asparaginyl-tRNA synthetase: AOQ88_00645.
L-Cysteine => L-Cysteinyl-tRNA(Cys). ATP + L-Cysteine + tRNA(Cys) <=> AMP + Diphosphate + L-Cysteinyl-tRNA(Cys) (R03650, EC 6.1.1.16). Catalysed by cysteinyl-tRNA synthetase: cysS (AOQ88_01020).
L-Glutamine => Glutaminyl-tRNA. ATP + L-Glutamine + tRNA(Gln) <=> AMP + Diphosphate + Glutaminyl-tRNA (R03652, EC 6.1.1.18). Catalysed by glutaminyl-tRNA synthetase: AOQ88_00745.
Glycine => Glycyl-tRNA(Gly). ATP + Glycine + tRNA(Gly) <=> AMP + Diphosphate + Glycyl-tRNA(Gly) (R03654, EC 6.1.1.14). Catalysed by glycyl-tRNA synthetase alpha chain: AOQ88_02165, AOQ88_02285; glycyl-tRNA synthetase beta chain: AOQ88_02170, AOQ88_02280.
L-Histidine => L-Histidyl-tRNA(His). ATP + L-Histidine + tRNA(His) <=> AMP + Diphosphate + L-Histidyl-tRNA(His) (R03655, EC 6.1.1.21). Catalysed by histidyl-tRNA synthetase: AOQ88_01165.
L-Isoleucine => L-Isoleucyl-tRNA(Ile). ATP + L-Isoleucine + tRNA(Ile) <=> AMP + Diphosphate + L-Isoleucyl-tRNA(Ile) (R03656, EC 6.1.1.5). Catalysed by isoleucyl-tRNA synthetase: ileS (AOQ88_02070), ileS (AOQ88_02380).
L-Leucine => L-Leucyl-tRNA. ATP + L-Leucine + tRNA(Leu) <=> AMP + Diphosphate + L-Leucyl-tRNA (R03657, EC 6.1.1.4). Catalysed by leucyl-tRNA synthetase: AOQ88_00190.
L-Lysine => L-Lysyl-tRNA. ATP + L-Lysine + tRNA(Lys) <=> AMP + Diphosphate + L-Lysyl-tRNA (R03658, EC 6.1.1.6). Catalysed by lysyl-tRNA synthetase, class II: lysS (AOQ88_00340).
L-Methionine => L-Methionyl-tRNA. ATP + L-Methionine + tRNA(Met) <=> AMP + Diphosphate + L-Methionyl-tRNA (R03659, EC 6.1.1.10). Catalysed by methionyl-tRNA synthetase: AOQ88_02145, AOQ88_02305.
L-Methionyl-tRNA + 10-Formyltetrahydrofolate <=> Tetrahydrofolate + N-Formylmethionyl-tRNA (R03940, EC 2.1.2.9). Catalysed by methionyl-tRNA formyltransferase: AOQ88_01550.
L-Phenylalanine => L-Phenylalanyl-tRNA(Phe). ATP + L-Phenylalanine + tRNA(Phe) <=> AMP + Diphosphate + L-Phenylalanyl-tRNA(Phe) (R03660, EC 6.1.1.20). Catalysed by phenylalanyl-tRNA synthetase alpha chain: AOQ88_00255; phenylalanyl-tRNA synthetase beta chain: AOQ88_00260.
L-Proline => L-Prolyl-tRNA(Pro). ATP + L-Proline + tRNA(Pro) <=> AMP + Diphosphate + L-Prolyl-tRNA(Pro) (R03661, EC 6.1.1.15). Catalysed by prolyl-tRNA synthetase: AOQ88_01205.
L-Serine => L-Seryl-tRNA(Ser). ATP + L-Serine + tRNA(Ser) <=> AMP + Diphosphate + L-Seryl-tRNA(Ser) (R03662, EC 6.1.1.11). Catalysed by seryl-tRNA synthetase: AOQ88_00615.
L-Threonine => L-Threonyl-tRNA(Thr). ATP + L-Threonine + tRNA(Thr) <=> AMP + Diphosphate + L-Threonyl-tRNA(Thr) (R03663, EC 6.1.1.3). Catalysed by threonyl-tRNA synthetase: AOQ88_00235.
L-Tryptophan => L-Tryptophanyl-tRNA(Trp). ATP + L-Tryptophan + tRNA(Trp) <=> AMP + Diphosphate + L-Tryptophanyl-tRNA(Trp) (R03664, EC 6.1.1.2). Catalysed by tryptophanyl-tRNA synthetase: AOQ88_02015, AOQ88_02435.
L-Valine => L-Valyl-tRNA(Val). ATP + L-Valine + tRNA(Val) <=> AMP + Diphosphate + L-Valyl-tRNA(Val) (R03665, EC 6.1.1.9). Catalysed by valyl-tRNA synthetase: AOQ88_00880.
L-Aspartate => L-Aspartyl-tRNA(Asp). tRNA(Asp) + L-Aspartate + ATP <=> L-Aspartyl-tRNA(Asp) + Diphosphate + AMP (R05577, EC 6.1.1.12). Catalysed by aspartyl-tRNA synthetase: AOQ88_01065.
L-Glutamate => L-Glutamyl-tRNA(Glu). tRNA(Glu) + L-Glutamate + ATP <=> L-Glutamyl-tRNA(Glu) + Diphosphate + AMP (R05578, EC 6.1.1.17). Catalysed by glutamyl-tRNA synthetase: AOQ88_01855.
L-Serine => L-Seryl-tRNA(Sec). ATP + L-Serine + tRNA(Sec) <=> AMP + Diphosphate + L-Seryl-tRNA(Sec) (R08218, EC 6.1.1.11). Catalysed by seryl-tRNA synthetase: AOQ88_00615.
